Organism: Galerina marginata CBS 339.88. Proteins placed by automatic annotation (unreviewed entries).

Member: 2-(3-amino-3-carboxypropyl)histidine synthase (EC 2.5.1.108). Genes: GALMADRAFT_219201 (A0A067TM06)
  L-histidyl-[translation elongation factor 2] + S-adenosyl-L-methionine = 2-[(3S)-amino-3-carboxypropyl]-L-histidyl-[translation elongation factor 2] + S-methyl-5'-thioadenosine + H(+) [RHEA:36783]
Member: diphthine methyl ester synthase (EC 2.1.1.314). Genes: GALMADRAFT_484123 (A0A067SX50)
  2-[(3S)-amino-3-carboxypropyl]-L-histidyl-[translation elongation factor 2] + 4 S-adenosyl-L-methionine = diphthine methyl ester-[translation elongation factor 2] + 4 S-adenosyl-L-homocysteine + 3 H(+) [RHEA:42652]
Member. Genes: GALMADRAFT_252117 (A0A067SPK3)
  [3Fe-4S](1+)-[protein] + Fe(2+)-[Dph3] = [3Fe-4S](0)-[protein] + Fe(3+)-[Dph3] [RHEA:71235]
  2 [3Fe-4S](0)-[protein] + 2 Fe(2+)-[Dph3] + NADH = 2 [4Fe-4S](1+)-[protein] + 2 [Dph3] + NAD(+) + H(+) [RHEA:71239]
Other members. Genes: GALMADRAFT_73379 (A0A067SPF5), GALMADRAFT_274460 (A0A067TQS9)

Pathway: peptidyl-diphthamide biosynthesis (protein modification) in Galerina marginata CBS 339.88.
